Monoterpene biosynthesis

Organism: Zea mays
Source: Plant Reactome R-ZMA-1119274; GO: monoterpene biosynthetic process (GO:0043693)

Inferred computationally, by protein orthology, from the curated rice pathway; names of forms and residue numbers follow that pathway's proteins.

Part of: Secondary metabolism

Steps:

1. (-)-(4S)-limonene synthase (plastid)
Inputs: GPP
Outputs: (-)-limonene + PPi
Compartment: plastid stroma
Catalyst: (4S)-limonene synthase, (4S)-limonene synthase activity (EC 4.2.3.16)
Where:
  GPP = geranyl diphosphate
  (-)-limonene = (4S)-limonene
  (4S)-limonene synthase = any of LOC103634736, LOC103651446

Participating genes (2): LOC103634736, LOC103651446